Nitrate reduction (assimilation) in Paraburkholderia monticola

Class: Nitrogen metabolism. Proteins placed by automatic annotation (unreviewed entries).

Other members. Genes: CI15_15545 (A0A149PR62)
